Cell wall organisation > sporopollenin > biosynthesis > transcriptional key regulator (MS188)
Oryza sativa ssp. japonica, MapMan bin assignment (PLAZA 5.0)

Identifier: 21.8.1.2
Parent bin: Cell wall organisation > sporopollenin > biosynthesis

Genes assigned to this bin (1):
- LOC9272494 (transcription factor MYB80-like)
